ABC transporters - Rhizobium binxianense
KEGG pathway rbin02010
Organism: Rhizobium binxianense (Prokaryotes > Bacteria > Alphaproteobacteria > Rhizobium)
Genes are placed on KEGG's reference pathway by orthology. The organism may not use every step.
Class: Environmental Information Processing > Membrane transport

The ATP-binding cassette (ABC) transporters form one of the largest known protein families, and are widespread in bacteria, archaea, and eukaryotes. They couple ATP hydrolysis to active transport of a wide variety of substrates such as ions, sugars, lipids, sterols, peptides, proteins, and drugs. The structure of a prokaryotic ABC transporter usually consists of three components; typically two integral membrane proteins each having six transmembrane segments, two peripheral proteins that bind and hydrolyze ATP, and a periplasmic (or lipoprotein) substrate-binding protein. Many of the genes for the three components form operons as in fact observed in many bacterial and archaeal genomes. On the other hand, in a typical eukaryotic ABC transporter, the membrane spanning protein and the ATP-binding protein are fused, forming a multi-domain protein with the membrane-spanning domain (MSD) and the nucleotide-binding domain (NBD).

Interactions and regulation (reference wiring, genes placed by orthology)
- Orthophosphate is linked to the complex of pstB + pstA + pstC + pstS/PO860_00840 [pstS] (relation type not given).
- Orthophosphoric monoester is linked to the complex of phnC + phnE + phnD (relation type not given).
- Alkanesulfonate is linked to the complex of PO860_10630 [ssuB]/PO860_13635 [ssuB] + PO860_10635 [ssuC]/PO860_13630 [ssuC] + PO860_07285 [ssuA]/PO860_10645 [ssuA]/PO860_13625 [ssuA] (relation type not given).
- Fe3+ is linked to the complex of PO860_12500 [afuC]/PO860_19520 [afuC] + PO860_12505 [afuB]/PO860_19525 [afuB] + PO860_12510 [afuA]/PO860_17285 [afuA]/PO860_19530 [afuA] (relation type not given).
- Molybdate is linked to the complex of modC + modB + modA/PO860_03105 [modA] (relation type not given).
- L-Cystine is linked to the complex of PO860_19800 [tcyC] + PO860_19795 [tcyB] + PO860_19790 [tcyA] (relation type not given).
- L-Amino acid is linked to the complex of PO860_08160 [aapP] + PO860_08165 [aapM] + PO860_08170 [aapQ] + PO860_08175 [aapJ] (relation type not given).
- Lipoprotein is linked to the complex of PO860_06335 [lolD] + PO860_06330 [lolC_E_F] (relation type not given).
- Putrescine is linked to the complex of PO860_01905 [potI] + PO860_01895 [potG] + PO860_01890 [potF] + PO860_01900 [potH] (relation type not given).
- Lipopolysaccharide is linked to the complex of lptB + lptG + lptF (relation type not given).
- Heme is linked to the complex of ccmA + ccmB + PO860_19320 [ccmC] (relation type not given).
- Maltose/Maltodextrin is linked to ugpC group (ugpC, PO860_13700 [malK], PO860_17825 [malK], PO860_06880 [msmX], PO860_09075 [msmX], PO860_10780 [msmX], PO860_11295 [msmX], PO860_11300 [msmX], PO860_17980 [msmX]) (relation type not given).
- Betaine/Choline/L-Proline is linked to the complex of choV + choW + PO860_11000 [proX]/PO860_14690 [proX] (relation type not given).
- Betaine/Choline/L-Proline is linked to the complex of PO860_00705 [opuA] + PO860_00700 [opuBD]/PO860_00710 [opuBD] + PO860_00715 [opuC] (relation type not given).
- Galactose oligosaccharide/Cyclomaltodextrin/Maltodextrin is linked to ugpC group (relation type not given).
- L-Valine/L-Leucine/L-Isoleucine is linked to the complex of PO860_04720 [livF]/PO860_11865 [livF]/PO860_15860 [livF] + PO860_04715 [livG]/PO860_11845 [livG]/PO860_15865 [livG] + livM/PO860_04710 [livM]/PO860_11855 [livM] + PO860_04705 [livH] group (PO860_04705 [livH], PO860_05585 [livH], PO860_11850 [livH], PO860_15875 [livH]) + PO860_04700 [livK] group (PO860_04700 [livK], PO860_09800 [livK], PO860_11860 [livK], PO860_14725 [livK], PO860_15850 [livK]) (relation type not given).
- Melibiose/Raffinose/Isomaltotriose is linked to the complex of PO860_06880 [msmX] group (ugpC, PO860_06880 [msmX], PO860_09075 [msmX], PO860_10780 [msmX], PO860_11295 [msmX], PO860_11300 [msmX], PO860_17980 [msmX]) + PO860_05985 [msmG]/PO860_08650 [msmG]/PO860_13710 [msmG] + PO860_05980 [msmF]/PO860_08645 [msmF]/PO860_13715 [msmF] + PO860_05975 [msmE]/PO860_08640 [msmE]/PO860_13720 [msmE] (relation type not given).
- Mannitol/D-Sorbitol is linked to the complex of ugpC group + PO860_17830 [smoG] + PO860_17835 [smoF] + PO860_17840 [smoE] (relation type not given).
- Urea is linked to the complex of urtE + urtD + urtC + urtB + urtA (relation type not given).
- Sucrose/Maltose/alpha,alpha-Trehalose is linked to the complex of PO860_01790 [aglE] + PO860_06880 [msmX] group + PO860_01800 [aglG] + PO860_01795 [aglF] (relation type not given).
- Digalacturonate is linked to the complex of PO860_08745 [aguG] + PO860_08740 [aguF] + PO860_08735 [aguE] (relation type not given).
- Oligopeptide is linked to the complex of PO860_14760 [oppF] + PO860_14755 [oppD] + PO860_14750 [oppC] + PO860_14745 [oppB] + PO860_14740 [oppA] (relation type not given).
- Dipeptide/Heme/5-Aminolevulinate is linked to the complex of PO860_01995 [dppF] + PO860_01990 [dppD] + PO860_01985 [dppC] + PO860_01980 [dppB] + PO860_01975 [dppA] (relation type not given).
- alpha,alpha-Trehalose/Maltose is linked to ugpC/PO860_13700 [malK]/PO860_17825 [malK] (relation type not given).
- Cellobiose is linked to PO860_06880 [msmX] group (relation type not given).
- alpha-1,5-L-Arabinobiose/alpha-1,5-L-Arabinotriose/alpha-1,5-L-Arabinotetraose is linked to PO860_06880 [msmX] group (relation type not given).
- Chitobiose is linked to PO860_06880 [msmX] group (relation type not given).
- Phospholipid is linked to the complex of PO860_10200 [mlaF] + PO860_10205 [mlaE] + PO860_10195 [mlaD] (relation type not given).
- D-Glucose/D-Mannose is linked to the complex of PO860_06880 [msmX] group + PO860_06875 [gtsC]/PO860_10785 [gtsC]/PO860_17985 [gtsC] + PO860_06870 [gtsB]/PO860_10790 [gtsB]/PO860_17990 [gtsB] + PO860_06865 [gtsA]/PO860_10795 [gtsA]/PO860_17995 [gtsA] (relation type not given).
- Adenosine/Inosine/Uridine is linked to the complex of PO860_08865 [bmpA]/PO860_21275 [bmpA] + PO860_08860 [nupC]/PO860_21290 [nupC] + PO860_08850 [nupA]/PO860_21280 [nupA] + PO860_08855 [nupB]/PO860_21285 [nupB] (relation type not given).
- Zinc cation is linked to the complex of PO860_12410 [znuC] + znuB + PO860_12415 [znuA] (relation type not given).
- D-Xylose is linked to the complex of PO860_15135 [xylG] + PO860_15130 [xylH] + xylF (relation type not given).
- AI-2/D-Ribose/D-Xylose is linked to the complex of PO860_00745 [rbsA] group (PO860_00745 [rbsA], PO860_10460 [rbsA], PO860_12870 [rbsA], PO860_12900 [rbsA], PO860_17655 [rbsA], PO860_22025 [rbsA]) + rbsC group (rbsC, PO860_00740 [rbsC], PO860_10450 [rbsC], PO860_12905 [rbsC], PO860_16285 [rbsC], PO860_17650 [rbsC], PO860_22030 [rbsC]) + PO860_00750 [rbsB] group (PO860_00750 [rbsB], PO860_10455 [rbsB], PO860_12875 [rbsB], PO860_12895 [rbsB], PO860_16270 [rbsB], PO860_17645 [rbsB], PO860_22020 [rbsB]) (relation type not given).
- D-Galactofuranose is linked to the complex of PO860_08870 [ytfQ] + PO860_08875 [ytfR] + yjfF/PO860_08880 [ytfT] (relation type not given).
- Biotin is linked to the complex of PO860_02905 [bioN] + PO860_02910 [bioM] + PO860_02900 [bioY] (relation type not given).
- D-Fructose is linked to the complex of PO860_00615 [frcA] + PO860_00610 [frcC] + PO860_00605 [frcB] (relation type not given).
- Xylitol is linked to the complex of PO860_13025 [xltA] + PO860_13020 [xltB] + PO860_13015 [xltC] (relation type not given).
- Biotin is linked to PO860_02900 [bioY] (relation type not given).
- sn-Glycerol 3-phosphate is linked to the complex of PO860_16100 [ugpC] + PO860_16105 [ugpE] + PO860_16110 [ugpA] + PO860_16115 [ugpB] (relation type not given).
- myo-Inositol is linked to the complex of PO860_19885 [inositol transport system ATP-binding protein] + PO860_19880 [inositol transport system permease protein] + PO860_19890 [inositol transport system substrate-binding protein] (relation type not given).

Genes
- PO860_07285: ABC transporter substrate-binding protein [K15553]
- PO860_10645: aliphatic sulfonate ABC transporter substrate-binding protein [K15553]
- PO860_13625: aliphatic sulfonate ABC transporter substrate-binding protein [K15553]
- PO860_10635: ABC transporter permease subunit [K15554]
- PO860_13630: ABC transporter permease [K15554]
- PO860_10630: ATP-binding cassette domain-containing protein [K15555; EC 7.6.2.14]
- PO860_13635: ABC transporter ATP-binding protein [K15555; EC 7.6.2.14]
- PO860_03105: substrate-binding domain-containing protein [K02020]
- modA (PO860_19990): (GenBank) molybdate ABC transporter substrate-binding protein [K02020]
- modB (PO860_19995): (GenBank) molybdate ABC transporter permease subunit [K02018]
- modC (PO860_20000): (GenBank) molybdenum ABC transporter ATP-binding protein [K02017; EC 7.3.2.5]
- PO860_12510: ABC transporter substrate-binding protein [K02012]
- PO860_17285: ABC transporter substrate-binding protein [K02012]
- PO860_19530: iron ABC transporter substrate-binding protein [K02012]
- PO860_12505: iron ABC transporter permease [K02011]
- PO860_19525: iron ABC transporter permease [K02011]
- PO860_12500: ABC transporter ATP-binding protein [K02010; EC 7.2.2.7]
- PO860_19520: ABC transporter ATP-binding protein [K02010; EC 7.2.2.7]
- PO860_01890: polyamine ABC transporter substrate-binding protein [K11073]
- PO860_01905: ABC transporter permease subunit [K11074]
- PO860_01900: ABC transporter permease subunit [K11075]
- PO860_01895: ABC transporter ATP-binding protein [K11076; EC 7.6.2.16]
- PO860_11000: glycine betaine ABC transporter substrate-binding protein [K02002]
- PO860_14690: choline ABC transporter substrate-binding protein [K02002]
- choW (PO860_14695): (GenBank) choline ABC transporter permease subunit [K02001]
- choV (PO860_14700): (GenBank) choline ABC transporter ATP-binding protein [K02000; EC 7.6.2.9]
- PO860_00715: ABC transporter substrate-binding protein [K05845]
- PO860_00700: ABC transporter permease [K05846]
- PO860_00710: ABC transporter permease [K05846]
- PO860_00705: ABC transporter ATP-binding protein [K05847; EC 7.6.2.9]
- ugpC (PO860_08750): (GenBank) sn-glycerol-3-phosphate ABC transporter ATP-binding protein UgpC [K10111; EC 7.5.2.-]
- PO860_13700: ABC transporter ATP-binding protein [K10111; EC 7.5.2.-]
- PO860_17825: ABC transporter ATP-binding protein [K10111; EC 7.5.2.-]
- ugpC (PO860_17945): (GenBank) sn-glycerol-3-phosphate ABC transporter ATP-binding protein UgpC [K10111; EC 7.5.2.-]
- ugpC (PO860_18760): (GenBank) sn-glycerol-3-phosphate ABC transporter ATP-binding protein UgpC [K10111; EC 7.5.2.-]
- ugpC (PO860_20735): (GenBank) sn-glycerol-3-phosphate ABC transporter ATP-binding protein UgpC [K10111; EC 7.5.2.-]
- ugpC (PO860_01280): (GenBank) sn-glycerol-3-phosphate ABC transporter ATP-binding protein UgpC [K10112; EC 7.5.2.-]
- PO860_06880: ABC transporter ATP-binding protein [K10112; EC 7.5.2.-]
- ugpC (PO860_08655): (GenBank) sn-glycerol-3-phosphate ABC transporter ATP-binding protein UgpC [K10112; EC 7.5.2.-]
- PO860_09075: ABC transporter ATP-binding protein [K10112; EC 7.5.2.-]
- PO860_10780: ABC transporter ATP-binding protein [K10112; EC 7.5.2.-]
- PO860_11295: ABC transporter ATP-binding protein [K10112; EC 7.5.2.-]
- PO860_11300: ABC transporter ATP-binding protein [K10112; EC 7.5.2.-]
- ugpC (PO860_16150): (GenBank) sn-glycerol-3-phosphate ABC transporter ATP-binding protein UgpC [K10112; EC 7.5.2.-]
- PO860_17980: ABC transporter ATP-binding protein [K10112; EC 7.5.2.-]
- PO860_05975: extracellular solute-binding protein [K10117]
- PO860_08640: extracellular solute-binding protein [K10117]
- PO860_13720: ABC transporter substrate-binding protein [K10117]
- PO860_05980: sugar ABC transporter permease [K10118]
- PO860_08645: sugar ABC transporter permease [K10118]
- PO860_13715: sugar ABC transporter permease [K10118]
- PO860_05985: carbohydrate ABC transporter permease [K10119]
- PO860_08650: carbohydrate ABC transporter permease [K10119]
- PO860_13710: carbohydrate ABC transporter permease [K10119]
- PO860_17840: sugar ABC transporter substrate-binding protein [K10227]
- PO860_17835: sugar ABC transporter permease [K10228]
- PO860_17830: carbohydrate ABC transporter permease [K10229]
- PO860_01790: ABC transporter substrate-binding protein [K10232]
- PO860_01795: sugar ABC transporter permease [K10233]
- PO860_01800: carbohydrate ABC transporter permease [K10234]
- ugpC (PO860_01810): (GenBank) sn-glycerol-3-phosphate ABC transporter ATP-binding protein UgpC [K10235]
- PO860_08735: ABC transporter substrate-binding protein [K17241]
- PO860_08740: sugar ABC transporter permease [K17242]
- PO860_08745: carbohydrate ABC transporter permease [K17243]
- chvE (PO860_15095): (GenBank) sugar ABC transporter substrate-binding protein [K10546]
- gguB (PO860_15085): (GenBank) sugar ABC transporter permease [K10547]
- gguA (PO860_15090): (GenBank) sugar ABC transporter ATP-binding protein [K10548; EC 7.5.2.-]
- PO860_10195: MlaD family protein [K02067]
- PO860_10205: MlaE family lipid ABC transporter permease subunit [K02066]
- PO860_10200: ABC transporter ATP-binding protein [K02065]
- PO860_08865: BMP family ABC transporter substrate-binding protein [K07335]
- PO860_21275: BMP family ABC transporter substrate-binding protein [K07335]
- PO860_08855: ABC transporter permease [K23535]
- PO860_21285: ABC transporter permease [K23535]
- PO860_08860: ABC transporter permease [K23536]
- PO860_21290: ABC transporter permease [K23536]
- PO860_08850: ABC transporter ATP-binding protein [K23537]
- PO860_21280: ABC transporter ATP-binding protein [K23537]
- PO860_06865: ABC transporter substrate-binding protein [K17315]
- PO860_10795: ABC transporter substrate-binding protein [K17315]
- PO860_17995: ABC transporter substrate-binding protein [K17315]
- PO860_06870: sugar ABC transporter permease [K17316]
- PO860_10790: sugar ABC transporter permease [K17316]
- PO860_17990: sugar ABC transporter permease [K17316]
- PO860_06875: carbohydrate ABC transporter permease [K17317]
- PO860_10785: carbohydrate ABC transporter permease [K17317]
- PO860_17985: carbohydrate ABC transporter permease [K17317]
- PO860_00750: ABC transporter substrate-binding protein [K10439]
- PO860_10455: sugar ABC transporter substrate-binding protein [K10439]
- PO860_12875: sugar ABC transporter substrate-binding protein [K10439]
- PO860_12895: substrate-binding domain-containing protein [K10439]
- PO860_16270: substrate-binding domain-containing protein [K10439]
- PO860_17645: substrate-binding domain-containing protein [K10439]
- PO860_22020: sugar ABC transporter substrate-binding protein [K10439]
- PO860_00740: ABC transporter permease [K10440]
- PO860_10450: ABC transporter permease [K10440]
- rbsC (PO860_12865): (GenBank) ribose ABC transporter permease [K10440]
- PO860_12905: ABC transporter permease [K10440]
- PO860_16285: ABC transporter permease [K10440]
- PO860_17650: ABC transporter permease [K10440]
- PO860_22030: ABC transporter permease [K10440]
- PO860_00745: sugar ABC transporter ATP-binding protein [K10441; EC 7.5.2.7]
- PO860_10460: sugar ABC transporter ATP-binding protein [K10441; EC 7.5.2.7]
- PO860_12870: sugar ABC transporter ATP-binding protein [K10441; EC 7.5.2.7]
- PO860_12900: sugar ABC transporter ATP-binding protein [K10441; EC 7.5.2.7]
- PO860_17655: sugar ABC transporter ATP-binding protein [K10441; EC 7.5.2.7]
- PO860_22025: sugar ABC transporter ATP-binding protein [K10441; EC 7.5.2.7]
- PO860_08870: ABC transporter substrate-binding protein [K23508]
- PO860_08880: ABC transporter permease [K23509]
- yjfF (PO860_08885): (GenBank) sugar ABC transporter permease YjfF [K23509]
- PO860_08875: sugar ABC transporter ATP-binding protein [K10820; EC 7.5.2.9]
- xylF (PO860_15125): (GenBank) D-xylose ABC transporter substrate-binding protein [K10543]
- PO860_15130: sugar ABC transporter permease [K10544]
- PO860_15135: ATP-binding cassette domain-containing protein [K10545; EC 7.5.2.10]
- PO860_00605: sugar ABC transporter substrate-binding protein [K10552]
- PO860_00610: ABC transporter permease [K10553]
- PO860_00615: ATP-binding cassette domain-containing protein [K10554]
- PO860_13015: substrate-binding domain-containing protein [K17205]
- PO860_13020: ABC transporter permease [K17206]
- PO860_13025: sugar ABC transporter ATP-binding protein [K17207]
- PO860_19890: sugar ABC transporter substrate-binding protein [K17213]
- PO860_19880: ABC transporter permease [K17214]
- PO860_19885: sugar ABC transporter ATP-binding protein [K17215]
- PO860_16115: extracellular solute-binding protein [K05813]
- PO860_16110: sugar ABC transporter permease [K05814]
- PO860_16105: ABC transporter permease subunit [K05815]
- PO860_16100: sn-glycerol-3-phosphate import ATP-binding protein UgpC [K05816; EC 7.6.2.10]
- PO860_00840: substrate-binding domain-containing protein [K02040]
- pstS (PO860_06115): (GenBank) phosphate ABC transporter substrate-binding protein PstS [K02040]
- pstC (PO860_00845): (GenBank) phosphate ABC transporter permease subunit PstC [K02037]
- pstC (PO860_06120): (GenBank) phosphate ABC transporter permease subunit PstC [K02037]
- pstA (PO860_00850): (GenBank) phosphate ABC transporter permease PstA [K02038]
- pstA (PO860_06125): (GenBank) phosphate ABC transporter permease PstA [K02038]
- pstB (PO860_00855): (GenBank) phosphate ABC transporter ATP-binding protein PstB [K02036; EC 7.3.2.1]
- pstB (PO860_06130): (GenBank) phosphate ABC transporter ATP-binding protein PstB [K02036; EC 7.3.2.1]
- phnD (PO860_21135): (GenBank) phosphonate ABC transporter substrate-binding protein [K02044]
- phnE (PO860_21125): (GenBank) phosphonate ABC transporter, permease protein PhnE [K02042]
- phnE (PO860_21130): (GenBank) phosphonate ABC transporter, permease protein PhnE [K02042]
- phnC (PO860_21140): (GenBank) phosphonate ABC transporter ATP-binding protein [K02041; EC 7.3.2.2]
- PO860_08175: amino acid ABC transporter substrate-binding protein [K09969]
- PO860_08170: amino acid ABC transporter permease [K09970]
- PO860_08165: amino acid ABC transporter permease [K09971]
- PO860_08160: amino acid ABC transporter ATP-binding protein [K09972; EC 7.4.2.1]
- PO860_19790: amino acid ABC transporter substrate-binding protein [K02424]
- PO860_19795: amino acid ABC transporter permease [K10009]
- PO860_19800: amino acid ABC transporter ATP-binding protein [K10010; EC 7.4.2.1]
- PO860_04700: ABC transporter substrate-binding protein [K01999]
- PO860_09800: ABC transporter substrate-binding protein [K01999]
- PO860_11860: ABC transporter substrate-binding protein [K01999]
- PO860_14725: branched-chain amino acid ABC transporter substrate-binding protein [K01999]
- PO860_15850: branched-chain amino acid ABC transporter substrate-binding protein [K01999]
- PO860_04705: branched-chain amino acid ABC transporter permease [K01997]
- PO860_05585: branched-chain amino acid ABC transporter permease [K01997]
- PO860_11850: branched-chain amino acid ABC transporter permease [K01997]
- PO860_15875: branched-chain amino acid ABC transporter permease LivH [K01997]
- PO860_04710: branched-chain amino acid ABC transporter permease [K01998]
- PO860_11855: branched-chain amino acid ABC transporter permease [K01998]
- livM (PO860_15870): (GenBank) high-affinity branched-chain amino acid ABC transporter permease LivM [K01998]
- PO860_04715: ABC transporter ATP-binding protein [K01995]
- PO860_11845: ABC transporter ATP-binding protein [K01995]
- PO860_15865: ABC transporter ATP-binding protein [K01995]
- PO860_04720: ABC transporter ATP-binding protein [K01996]
- PO860_11865: ABC transporter ATP-binding protein [K01996]
- PO860_15860: ABC transporter ATP-binding protein [K01996]
- urtA (PO860_15830): (GenBank) urea ABC transporter substrate-binding protein [K11959]
- urtB (PO860_15825): (GenBank) urea ABC transporter permease subunit UrtB [K11960]
- urtC (PO860_15820): (GenBank) urea ABC transporter permease subunit UrtC [K11961]
- urtD (PO860_15815): (GenBank) urea ABC transporter ATP-binding protein UrtD [K11962]
- urtE (PO860_15805): (GenBank) urea ABC transporter ATP-binding subunit UrtE [K11963]
- PO860_14740: peptide ABC transporter substrate-binding protein [K15580]
- PO860_14745: ABC transporter permease subunit [K15581]
- PO860_14750: ABC transporter permease subunit [K15582]
- PO860_14755: ABC transporter ATP-binding protein [K15583]
- PO860_14760: ATP-binding cassette domain-containing protein [K10823]
- PO860_01975: ABC transporter substrate-binding protein [K12368]
- PO860_01980: ABC transporter permease subunit [K12369]
- PO860_01985: ABC transporter permease subunit [K12370]
- PO860_01990: ABC transporter ATP-binding protein [K12371]
- PO860_01995: ABC transporter ATP-binding protein [K12372]
- PO860_21215: extracellular solute-binding protein [K13893]
- PO860_21220: microcin C ABC transporter permease YejB [K13894]
- PO860_21225: ABC transporter permease [K13895]
- PO860_21230: ABC transporter ATP-binding protein [K13896]
- PO860_12415: zinc ABC transporter substrate-binding protein [K09815]
- znuB (PO860_12405): (GenBank) zinc ABC transporter permease subunit ZnuB [K09816]
- PO860_12410: metal ABC transporter ATP-binding protein [K09817; EC 7.2.2.20]
- PO860_02900: biotin transporter BioY [K03523]
- PO860_02905: energy-coupling factor transporter transmembrane protein EcfT [K16783]
- PO860_02910: ABC transporter ATP-binding protein [K16784; EC 7.6.2.-]
- PO860_06330: lipoprotein-releasing ABC transporter permease subunit [K09808]
- PO860_06335: ABC transporter ATP-binding protein [K09810; EC 7.6.2.-]
- ccmD (PO860_19325): (GenBank) heme exporter protein CcmD [K02196]
- PO860_19320: heme ABC transporter permease [K02195]
- ccmB (PO860_19315): (GenBank) heme exporter protein CcmB [K02194]
- ccmA (PO860_19310): (GenBank) heme ABC exporter ATP-binding protein CcmA [K02193; EC 7.6.2.5]
- lptF (PO860_05510): (GenBank) LPS export ABC transporter permease LptF [K07091]
- lptG (PO860_05505): (GenBank) LPS export ABC transporter permease LptG [K11720]
- lptB (PO860_00245): (GenBank) LPS export ABC transporter ATP-binding protein [K06861; EC 7.5.2.5]
- PO860_18550: ABC transporter permease [K09811]
- ftsE (PO860_18545): (GenBank) cell division ATP-binding protein FtsE [K09812]
- PO860_21195: ABC transporter ATP-binding protein [K11085; EC 7.5.2.6]
- PO860_05315: ABC transporter ATP-binding protein/permease [K24821]
- PO860_11700: ABC transporter ATP-binding protein [K18893]
- PO860_14450: ABC transporter ATP-binding protein [K18893]
- PO860_14475: ABC transporter ATP-binding protein [K18893]
- PO860_15385: type I secretion system permease/ATPase [K12536]
- PO860_20620: type I secretion system permease/ATPase [K12536]
- PO860_00775: ABC transporter ATP-binding protein/permease [K02471]
- PO860_19645: ABC transporter ATP-binding protein/permease [K02471]
